# O-Antigen nucleotide sugar biosynthesis - Vibrio coralliilyticus RE98
KEGG pathway vcy00541
Organism: Vibrio coralliilyticus RE98 (Prokaryotes > Bacteria > other Gammaproteobacteria > Vibrio)
Genes are placed on KEGG's reference pathway by orthology. The organism may not use every step.
Class: Metabolism > Glycan biosynthesis and metabolism

The O-antigen is a repetitive glycan polymer with a repeat unit of two to six sugar residues, and comprises the outermost and immunogenic domain of the lipopolysaccharide (map00540). Most of the sugar residues are derived from nucleotide sugars and the genes for their biosynthesis seem to be well conserved among Gram-negative bacterial species. They include UDP-sugars synthesized from Glc-1P via UDP-Glc or from GlcNAc-1P via UDP-GlcNAc, GDP-sugars synthesized from Fru-6P via GDP-Man, and dTDP-sugars and CDP-sugars synthesized from Glc-1P via dTDP-Glc and CDP-Glc, respectively. CMP-sugars are also synthesized from UDP-GlcNAc. The O-antigen nucleotide sugar biosynthesis genes often form gene clusters with glycosyltransferase genes and other processing genes such as for translocation and polymerization.

[UDP-GalNAcA biosynthesis, UDP-GlcNAc => UDP-GalNAcA (module M01036, complete in this genome)]
(1) UDP-N-acetyl-alpha-D-glucosamine => UDP-N-acetyl-2-amino-2-deoxy-D-glucuronate. UDP-N-acetyl-alpha-D-glucosamine + 2 NAD+ + H2O <=> UDP-N-acetyl-2-amino-2-deoxy-D-glucuronate + 2 NADH + 2 H+ (R00421, EC 1.1.1.136). Catalysed by UDP-N-acetyl-D-glucosamine/UDP-N-acetyl-D-galactosamine dehydrogenase: IX92_15300.
(2) UDP-N-acetyl-2-amino-2-deoxy-D-glucuronate <=> UDP-N-acetyl-D-galactosaminuronic acid (R08706, EC 5.1.3.45). Catalysed by UDP-N-acetylglucosamine/UDP-N-acetyl-alpha-D-glucosaminouronate 4-epimerase: IX92_15295.
(3) From the substrate of step 1: UDP-N-acetyl-alpha-D-glucosamine <=> UDP-N-acetyl-D-galactosamine (R00418, EC 5.1.3.7). Catalysed by UDP-N-acetylglucosamine/UDP-N-acetyl-alpha-D-glucosaminouronate 4-epimerase: IX92_15295.
(4) UDP-N-acetyl-D-galactosamine => UDP-N-acetyl-D-galactosaminuronic acid. UDP-N-acetyl-D-galactosamine + 2 NAD+ + H2O <=> UDP-N-acetyl-D-galactosaminuronic acid + 2 NADH + 2 H+ (R06894, EC 1.1.1.-). Catalysed by UDP-N-acetyl-D-glucosamine/UDP-N-acetyl-D-galactosamine dehydrogenase: IX92_15300.

[UDP-ManNAcA biosynthesis, UDP-GlcNAc => UDP-ManNAcA (module M01014, complete in this genome)]
(1) UDP-N-acetyl-alpha-D-glucosamine <=> UDP-N-acetyl-D-mannosamine (R00420, EC 5.1.3.14). Catalysed by UDP-N-acetylglucosamine 2-epimerase (non-hydrolysing): IX92_04605, IX92_23090.
(2) UDP-N-acetyl-D-mannosamine => UDP-N-acetyl-D-mannosaminouronate. UDP-N-acetyl-D-mannosamine + 2 NAD+ + H2O <=> UDP-N-acetyl-D-mannosaminouronate + 2 NADH + 2 H+ (R03317, EC 1.1.1.336). Catalysed by UDP-N-acetyl-D-mannosaminuronic acid dehydrogenase: IX92_23085.

[dTDP-D-Fuc4NAc biosynthesis, Glc-1P => dTDP-D-Fuc4NAc (module M01025, partly present)]
(1) D-Glucose 1-phosphate => dTDP-glucose. dTTP + D-Glucose 1-phosphate <=> Diphosphate + dTDP-glucose (R02328, EC 2.7.7.24). Catalysed by glucose-1-phosphate thymidylyltransferase: IX92_15345.
(2) dTDP-glucose => dTDP-4-oxo-6-deoxy-D-glucose. dTDP-glucose <=> dTDP-4-oxo-6-deoxy-D-glucose + H2O (R06513, EC 4.2.1.46). Catalysed by dTDP-glucose 4,6-dehydratase: IX92_15340.
(3) dTDP-4-oxo-6-deoxy-D-glucose => dTDP-4-amino-4,6-dideoxy-D-galactose. dTDP-4-amino-4,6-dideoxy-D-galactose + 2-Oxoglutarate <=> dTDP-4-oxo-6-deoxy-D-glucose + L-Glutamate (R04438, EC 2.6.1.59). Catalysed by dTDP-4-amino-4,6-dideoxygalactose transaminase: IX92_15180.
(4) dTDP-4-amino-4,6-dideoxy-D-galactose => dTDP-4-acetamido-4,6-dideoxy-alpha-D-galactose. Reaction R10142. No gene is listed for this step.

[Further reactions]
* UDP-N-acetyl-alpha-D-glucosamine => UDP-2-acetamido-4-dehydro-2,6-dideoxyglucose. UDP-N-acetyl-alpha-D-glucosamine <=> UDP-2-acetamido-4-dehydro-2,6-dideoxyglucose + H2O (R10266, EC 4.2.1.135). Catalysed by UDP-N-acetylglucosamine 4,6-dehydratase: IX92_15175.
* UDP-glucose => UDP-glucuronate. UDP-glucose + H2O + 2 NAD+ <=> UDP-glucuronate + 2 NADH + 2 H+ (R00286, EC 1.1.1.22). Catalysed by UDPglucose 6-dehydrogenase: IX92_22340.
* D-Glucose 1-phosphate <=> UDP-glucose. UTP + D-Glucose 1-phosphate <=> Diphosphate + UDP-glucose (R00289, EC 2.7.7.9). Catalysed by UTP--glucose-1-phosphate uridylyltransferase: IX92_13550.
* N-Acetyl-alpha-D-glucosamine 1-phosphate => UDP-N-acetyl-alpha-D-glucosamine. UTP + N-Acetyl-alpha-D-glucosamine 1-phosphate <=> Diphosphate + UDP-N-acetyl-alpha-D-glucosamine (R00416, EC 2.7.7.23). Catalysed by bifunctional UDP-N-acetylglucosamine pyrophosphorylase / glucosamine-1-phosphate N-acetyltransferase: glmU (IX92_00070).

[Other genes on the map]
* IX92_02465: UDP-galactose-4-epimerase [K01784; EC 5.1.3.2]
* IX92_19990: UDP-galactose-4-epimerase [K01784; EC 5.1.3.2]
* IX92_15245: hypothetical protein [K01784; EC 5.1.3.2]
* IX92_09750: mannose-6-phosphate isomerase [K01809; EC 5.3.1.8]
* IX92_24380: phosphomannomutase [K01840; EC 5.4.2.8]
* IX92_23210: phosphoglucomutase [K01840; EC 5.4.2.8]

[Compounds on the reference map, across all species]
UDP-glucose; UDP-N-acetyl-alpha-D-glucosamine; UDP-alpha-D-galactose; D-Fructose 6-phosphate; GDP-mannose; D-Glucose 1-phosphate; CMP-N-acetylneuraminate; UDP-glucuronate; UDP-N-acetyl-D-galactosamine; N-Acetylneuraminate; D-Mannose 6-phosphate; GDP-L-fucose; CDP-glucose; UDP-D-galacturonate; D-Mannose 1-phosphate; N-Acetyl-D-mannosamine; dTDP-4-dehydro-beta-L-rhamnose; dTDP-glucose; UDP-N-acetyl-D-mannosamine; CDP-4-dehydro-6-deoxy-D-glucose; GDP-4-dehydro-6-deoxy-D-mannose; CDP-abequose; UDP-L-iduronate; GDP-6-deoxy-D-talose; GDP-6-deoxy-D-mannose; dTDP-6-deoxy-beta-L-talose; dTDP-L-rhamnose; CDP-3,6-dideoxy-D-glucose; CDP-3,6-dideoxy-D-mannose; UDP-alpha-D-galactofuranose; dTDP-4-amino-4,6-dideoxy-D-glucose; CDP-4-dehydro-3,6-dideoxy-D-glucose; dTDP-4-amino-4,6-dideoxy-D-galactose; N-Acetyl-alpha-D-glucosamine 1-phosphate; UDP-N-acetyl-2-amino-2-deoxy-D-glucuronate; UDP-2-acetamido-4-dehydro-2,6-dideoxyglucose; UDP-2-acetamido-4-amino-2,4,6-trideoxy-alpha-D-glucose; dTDP-4-acetamido-4,6-dideoxy-D-glucose; UDP-N-acetyl-D-mannosaminouronate; dTDP-D-fucose; dTDP-4-oxo-6-deoxy-D-glucose; dTDP-3-oxo-6-deoxy-D-glucose; dTDP-3-amino-3,6-dideoxy-D-glucose; UDP-N-acetyl-D-galactosaminuronic acid; CDP-4-dehydro-3,6-dideoxy-D-glucose epimer; CDP-ascarylose; UDP-2,3-diacetamido-2,3-dideoxy-alpha-D-glucuronate; UDP-2,3-diacetamido-2,3-dideoxy-alpha-D-mannuronate; UDP-2-acetamido-2,6-dideoxy-beta-L-arabino-hexos-4-ulose; dTDP-3-amino-3,6-dideoxy-alpha-D-galactopyranose; dTDP-3-dehydro-6-deoxy-alpha-D-galactopyranose; UDP-4-amino-4,6-dideoxy-N-acetyl-beta-L-altrosamine; UDP-2,4-bis(acetamido)-2,4,6-trideoxy-beta-L-altropyranose; 2,4-Bis(acetamido)-2,4,6-trideoxy-beta-L-altropyranose; Pseudaminic acid; CMP-pseudaminic acid; dTDP-3-acetamido-3,6-dideoxy-alpha-D-galactopyranose; UDP-2-acetamido-3-amino-2,3-dideoxy-alpha-D-glucuronate; UDP-2-acetamido-2-deoxy-alpha-D-ribo-hex-3-uluronate; dTDP-4-acetamido-4,6-dideoxy-alpha-D-galactose; GDP-4-dehydro-3,6-dideoxy-alpha-D-mannose; GDP-beta-L-colitose; GDP-4-amino-4,6-dideoxy-alpha-D-mannose; GDP-4-acetamido-4,6-dideoxy-alpha-D-mannose; dTDP-alpha-D-fucofuranose; UDP-2-acetamido-2,6-dideoxy-beta-L-talose; UDP-2-acetamido-2,6-dideoxy-beta-L-lyxo-4-hexulose; UDP-N-acetyl-beta-L-fucosamine; UDP-2-acetamido-2-deoxy-alpha-D-galacturonamide; UDP-2,3-dideoxy-2-acetamido-3-acetamidino-alpha-D-mannuronic acid; UDP-2-acetamido-4-(D-alanylamino)-2,4,6-trideoxy-alpha-D-glucopyranose; UDP-2-acetamido-4-(D-alanylamino)-2,4,6-trideoxy-alpha-D-mannopyranose; 2-Acetamido-4-(D-alanylamino)-2,4,6-trideoxy-D-mannopyranose; 5-N-Acetyl-7-N-(D-alanyl)-legionaminic acid; CMP-5-N-acetyl-7-N-(D-alanyl)-legionaminic acid; UDP-2,4-diacetamido-2,4,6-trideoxy-beta-L-idose; UDP-2,4-diacetamido-2,4,6-trideoxy-beta-L-gulose; 2,4-Diacetamido-2,4,6-trideoxy-beta-L-gulose; 5,7-Diacetamido-3,5,7,9-tetradeoxy-L-glycero-D-galacto-non-2-ulosonic acid; CMP-5,7-diacetamido-3,5,7,9-tetradeoxy-L-glycero-D-galacto-non-2-ulosonic acid; dTDP-3-acetamido-3,6-dideoxy-alpha-D-glucose; UDP-2-acetamido-2,6-dideoxy-beta-L-mannose; UDP-2-acetamido-2,6-dideoxy-beta-L-glucose; UDP-2-acetamido-2,6-dideoxy-alpha-D-galactose; UDP-2-acetamido-2,6-dideoxy-alpha-D-glucose; UDP-2,6-dideoxy-2-acetamidino-beta-L-galactose; UDP-4-amino-4,6-dideoxy-N-acetyl-beta-L-idosamine; GDP-N-formyl-alpha-D-perosamine; UDP-2-acetamido-4-amino-2,4,6-trideoxy-D-galactose; UDP-2-acetamido-2-deoxy-L-altruronic acid

[Modules complete in this genome]
* CMP-KDO biosynthesis, ribulose-5P => CMP-KDO (M00063)
* ADP-LDmanHep biosynthesis, sedoheptulose-7P => ADP-LDmanHep (M00064)
* UDP-GalNAcA biosynthesis, UDP-GlcNAc => UDP-GalNAcA (M01036)
* UDP-ManNAcA biosynthesis, UDP-GlcNAc => UDP-ManNAcA (M01014)

[Related pathways]
* Amino sugar and nucleotide sugar metabolism
